Phosphatidylglycerol biosynthesis in Campylobacter rectus RM3267

Class: Phospholipid metabolism. Proteins placed by automatic annotation (unreviewed entries).

Other members. Genes: pgpA (CAMRE0001_1244, B9D0N6)
